Tetrahydrofolate interconversion in Aspergillus nomiae NRRL 13137

Class: One-carbon metabolism. Proteins placed by automatic annotation (unreviewed entries).

Member: glycine hydroxymethyltransferase (EC 2.1.2.1). Genes: ANOM_009396 (A0A0L1IQC9), ANOM_008762 (A0A0L1IQV5)
  (6R)-5,10-methylene-5,6,7,8-tetrahydrofolate + glycine + H2O = (6S)-5,6,7,8-tetrahydrofolate + L-serine [RHEA:15481]
Member: formate--tetrahydrofolate ligase (EC 6.3.4.3). Genes: ANOM_001181 (A0A0L1JF79)
  (6S)-5,6,7,8-tetrahydrofolate + formate + ATP = (6R)-10-formyltetrahydrofolate + ADP + phosphate [RHEA:20221]
Other members. Genes: ANOM_005269 (A0A0L1J404), ANOM_002059 (A0A0L1JEW3)
